Brassinosteroid biosynthesis - Arabidopsis lyrata (lyrate rockcress)
KEGG pathway aly00905
Organism: Arabidopsis lyrata (lyrate rockcress) (Eukaryotes > Plants > Eudicots > Mustard family)
The steps and any description are KEGG's general ones. This genome's genes are matched to them by orthology.
Class: Metabolism > Metabolism of terpenoids and polyketides

Brassinosteroids are a group of plant steroid hormones that regulate growth and development. More than fifty naturally occurring brassinosteroids have been identified in a wide range of plant species. The most abundant and widely occurring brassinosteroids are C28 steroids, and among them brassinolide (BL) is the most biologically active. Plants have multiple pathways for biosynthesis of BL, which are derived from the steroid biosynthetic pathway. Two pathways from campestanol to castasterone (CS), C6 oxidation and the late-C6 oxidation pathways, operate in many plants. Another branching pathway, the early-C22 oxidation pathway, was demonstrated using a brassinosteroid-deficient mutant of Arabidopsis thaliana. Recently, a new shortcut pathway from campesterol to 6-deoxotyphasterol was demonstrated by a functional analysis of cytochrome P450 monooxygenases responsible for brassinosteroid biosynthesis. Thus, at least four pathways are involved in the biosynthesis of CS, and CS is further metabolized to BL by lactonization of the B ring.

## Castasterone biosynthesis, plants, campesterol => castasterone (module M00371, partly present)
1. Campesterol => 22alpha-Hydroxy-campesterol. Campesterol + Oxygen + [Reduced NADPH---hemoprotein reductase] <=> 22alpha-Hydroxy-campesterol + [Oxidized NADPH---hemoprotein reductase] + H2O (R07445, EC 1.14.14.178). Catalysed by steroid 22S-hydroxylase: 9312109; steroid 22S-hydroxylase: 9307686.
2. 22alpha-Hydroxy-campesterol => (22S)-22-Hydroxycampest-4-en-3-one. 22alpha-Hydroxy-campesterol + [Reduced NADPH---hemoprotein reductase] + Oxygen <=> (22S)-22-Hydroxycampest-4-en-3-one + [Oxidized NADPH---hemoprotein reductase] + 2 H2O (R07446, EC 1.14.19.79). Catalysed by 3beta,22alpha-dihydroxysteroid 3-dehydrogenase: 9309287.
3. (22S)-22-Hydroxycampest-4-en-3-one => 22alpha-Hydroxy-5alpha-campestan-3-one. (22S)-22-Hydroxycampest-4-en-3-one + NADPH + H+ <=> 22alpha-Hydroxy-5alpha-campestan-3-one + NADP+ (R07447, EC 1.3.1.22). Catalysed by steroid 5-alpha-reductase: 9315792.
4. 22alpha-Hydroxy-5alpha-campestan-3-one => 3-Dehydro-6-deoxoteasterone. 22alpha-Hydroxy-5alpha-campestan-3-one + [Reduced NADPH---hemoprotein reductase] + Oxygen <=> 3-Dehydro-6-deoxoteasterone + [Oxidized NADPH---hemoprotein reductase] + H2O (R07791, EC 1.14.14.147). Catalysed by 3-epi-6-deoxocathasterone 23-monooxygenase: 9303091; 3-epi-6-deoxocathasterone 23-monooxygenase: 9321051, 9298835.
5. 3-Dehydro-6-deoxoteasterone <=> 6-Deoxotyphasterol. Reaction R07473. No gene is listed for this step.
6. 6-Deoxotyphasterol => 6-Deoxocastasterone. Reaction R07474. No gene is listed for this step.
7. 6-Deoxocastasterone => 6alpha-Hydroxycastasterone. 6-Deoxocastasterone + Oxygen + [Reduced NADPH---hemoprotein reductase] <=> 6alpha-Hydroxycastasterone + H2O + [Oxidized NADPH---hemoprotein reductase] (R07450, EC 1.14.14.179). Catalysed by brassinosteroid 6-oxygenase: 9306879; brassinosteroid 6-oxygenase / brassinolide synthase: 9311596.
8. 6alpha-Hydroxycastasterone => Castasterone. 6alpha-Hydroxycastasterone + Oxygen + [Reduced NADPH---hemoprotein reductase] <=> Castasterone + 2 H2O + [Oxidized NADPH---hemoprotein reductase] (R07451, EC 1.14.14.179). Catalysed by brassinosteroid 6-oxygenase: 9306879; brassinosteroid 6-oxygenase / brassinolide synthase: 9311596.

## Further reactions
Campest-4-en-3-one => 5alpha-Campestan-3-one. Campest-4-en-3-one + NADPH + H+ <=> 5alpha-Campestan-3-one + NADP+ (R07429, EC 1.3.1.22). Catalysed by steroid 5-alpha-reductase: 9315792.
5alpha-Campestan-3-one => 22alpha-Hydroxy-5alpha-campestan-3-one. 5alpha-Campestan-3-one + Oxygen + [Reduced NADPH---hemoprotein reductase] <=> 22alpha-Hydroxy-5alpha-campestan-3-one + [Oxidized NADPH---hemoprotein reductase] + H2O (R07453, EC 1.14.14.178). Catalysed by steroid 22S-hydroxylase: 9312109; steroid 22S-hydroxylase: 9307686.
6-Deoxocathasterone => 6-Deoxoteasterone. 6-Deoxocathasterone + Oxygen <=> 6-Deoxoteasterone + H2O (R07448, EC 1.14.-.-). Catalysed by 3-epi-6-deoxocathasterone 23-monooxygenase: 9303091; 3-epi-6-deoxocathasterone 23-monooxygenase: 9321051, 9298835.
3-Dehydro-6-deoxoteasterone => 3-Dehydroteasterone. 3-Dehydro-6-deoxoteasterone + 2 Oxygen + 2 [Reduced NADPH---hemoprotein reductase] <=> 3-Dehydroteasterone + 3 H2O + 2 [Oxidized NADPH---hemoprotein reductase] (R07457, EC 1.14.14.179). Catalysed by brassinosteroid 6-oxygenase: 9306879; brassinosteroid 6-oxygenase / brassinolide synthase: 9311596.
Castasterone => Brassinolide. Castasterone + [Reduced NADPH---hemoprotein reductase] + Oxygen <=> Brassinolide + [Oxidized NADPH---hemoprotein reductase] + 2 H2O (R07471, EC 1.14.14.180). Catalysed by brassinosteroid 6-oxygenase / brassinolide synthase: 9311596.
Brassinolide <=> 26-Hydroxybrassinolide (R09762, EC 1.14.-.-). Catalysed by PHYB activation tagged suppressor 1: 9316891.
Castasterone <=> 26-Hydroxycastasterone (R09761, EC 1.14.-.-). Catalysed by PHYB activation tagged suppressor 1: 9316891.
Typhasterol => 7-Oxatyphasterol. Typhasterol + [Reduced NADPH---hemoprotein reductase] + Oxygen <=> 7-Oxatyphasterol + [Oxidized NADPH---hemoprotein reductase] + 2 H2O (R08841, EC 1.14.14.180). Catalysed by brassinosteroid 6-oxygenase / brassinolide synthase: 9311596.
6-Deoxoteasterone => Teasterone. 6-Deoxoteasterone + 2 Oxygen + 2 [Reduced NADPH---hemoprotein reductase] <=> Teasterone + 3 H2O + 2 [Oxidized NADPH---hemoprotein reductase] (R07455, EC 1.14.14.179). Catalysed by brassinosteroid 6-oxygenase: 9306879; brassinosteroid 6-oxygenase / brassinolide synthase: 9311596.
Teasterone => 7-Oxateasterone. Teasterone + [Reduced NADPH---hemoprotein reductase] + Oxygen <=> 7-Oxateasterone + [Oxidized NADPH---hemoprotein reductase] + 2 H2O (R08840, EC 1.14.14.180). Catalysed by brassinosteroid 6-oxygenase / brassinolide synthase: 9311596.
6-Deoxoteasterone <=> 3-Dehydro-6-deoxoteasterone. 6-Deoxoteasterone + [Reduced NADPH---hemoprotein reductase] + Oxygen <=> 3-Dehydro-6-deoxoteasterone + [Oxidized NADPH---hemoprotein reductase] + 2 H2O (R12965, EC 1.14.19.79). Catalysed by 3beta,22alpha-dihydroxysteroid 3-dehydrogenase: 9309287.
3-epi-6-Deoxocathasterone => 6-Deoxotyphasterol. 3-epi-6-Deoxocathasterone + [Reduced NADPH---hemoprotein reductase] + Oxygen <=> 6-Deoxotyphasterol + [Oxidized NADPH---hemoprotein reductase] + H2O (R07792, EC 1.14.14.147). Catalysed by 3-epi-6-deoxocathasterone 23-monooxygenase: 9303091; 3-epi-6-deoxocathasterone 23-monooxygenase: 9321051, 9298835.
6-Deoxotyphasterol => Typhasterol. 6-Deoxotyphasterol + 2 Oxygen + 2 [Reduced NADPH---hemoprotein reductase] <=> Typhasterol + 3 H2O + 2 [Oxidized NADPH---hemoprotein reductase] (R07458, EC 1.14.14.179). Catalysed by brassinosteroid 6-oxygenase: 9306879; brassinosteroid 6-oxygenase / brassinolide synthase: 9311596.
Campestanol => 6-Deoxocathasterone. Campestanol + Oxygen + [Reduced NADPH---hemoprotein reductase] <=> 6-Deoxocathasterone + [Oxidized NADPH---hemoprotein reductase] + H2O (R07454, EC 1.14.14.178). Catalysed by steroid 22S-hydroxylase: 9312109; steroid 22S-hydroxylase: 9307686.
6-Oxocampestanol => Cathasterone. 6-Oxocampestanol + Oxygen + NADPH <=> Cathasterone + NADP+ + H2O (R07430, EC 1.14.13.-). Catalysed by steroid 22S-hydroxylase: 9312109.
Cathasterone => Teasterone. Cathasterone + Oxygen + Reduced acceptor <=> Teasterone + H2O + Acceptor (R07431, EC 1.14.-.-). Catalysed by 3-epi-6-deoxocathasterone 23-monooxygenase: 9303091; 3-epi-6-deoxocathasterone 23-monooxygenase: 9321051, 9298835.
Campest-4-en-3-one => (22S)-22-Hydroxycampest-4-en-3-one. Campest-4-en-3-one + Oxygen + [Reduced NADPH---hemoprotein reductase] <=> (22S)-22-Hydroxycampest-4-en-3-one + [Oxidized NADPH---hemoprotein reductase] + H2O (R07452, EC 1.14.14.178). Catalysed by steroid 22S-hydroxylase: 9312109; steroid 22S-hydroxylase: 9307686.
(22S)-22-Hydroxycampest-4-en-3-one => (22R,23R)-22,23-Dihydroxy-campest-4-en-3-one. (22S)-22-Hydroxycampest-4-en-3-one + [Reduced NADPH---hemoprotein reductase] + Oxygen <=> (22R,23R)-22,23-Dihydroxy-campest-4-en-3-one + [Oxidized NADPH---hemoprotein reductase] + H2O (R07787, EC 1.14.14.147). Catalysed by 3-epi-6-deoxocathasterone 23-monooxygenase: 9303091; 3-epi-6-deoxocathasterone 23-monooxygenase: 9321051, 9298835.
22alpha-Hydroxy-campesterol => (22R,23R)-22,23-Dihydroxycampesterol. 22alpha-Hydroxy-campesterol + [Reduced NADPH---hemoprotein reductase] + Oxygen <=> (22R,23R)-22,23-Dihydroxycampesterol + [Oxidized NADPH---hemoprotein reductase] + H2O (R07786, EC 1.14.14.147). Catalysed by 3-epi-6-deoxocathasterone 23-monooxygenase: 9303091; 3-epi-6-deoxocathasterone 23-monooxygenase: 9321051, 9298835.

## Compounds on the reference map, across all species
Campesterol; Brassinolide; Campest-4-en-3beta-ol; Campest-4-en-3-one; 5alpha-Campestan-3-one; Campestanol; 6alpha-Hydroxycampestanol; 6-Oxocampestanol; Cathasterone; Teasterone; 3-Dehydroteasterone; Typhasterol; Castasterone; 22alpha-Hydroxy-campesterol; (22S)-22-Hydroxycampest-4-en-3-one; 22alpha-Hydroxy-5alpha-campestan-3-one; 6-Deoxocathasterone; 6-Deoxoteasterone; 3-Dehydro-6-deoxoteasterone; 6-Deoxotyphasterol; 6-Deoxocastasterone; 6alpha-Hydroxycastasterone; 3-epi-6-Deoxocathasterone; (22R,23R)-22,23-Dihydroxycampesterol; (22R,23R)-22,23-Dihydroxy-campest-4-en-3-one; 7-Oxateasterone; 7-Oxatyphasterol; 26-Hydroxycastasterone; 26-Hydroxybrassinolide

## Related pathways
Steroid biosynthesis
